Carbohydrates and related molecules in Lactobacillus rossiae DSM 15814
Subsystem of EMBL GEMs Lactobacillus rossiae DSM 15814, a genome-scale metabolic model of Lactobacillus rossiae DSM 15814. It holds 7 reactions and 8 genes.
The model file names no subsystems; reactions are grouped by the subsystem or pathway that their identifiers have in BiGG, VMH, KEGG or MetaCyc, so a group may be only a fragment of its pathway.

1. Arabinose reductase, EC 1.1.1.2, 1.1.1.21
   L-Arabinose + H+ + Nicotinamide adenine dinucleotide phosphate - reduced <-> Nicotinamide adenine dinucleotide phosphate + L Arabinitol  (cytosol)
   Genes: WP_017261284.1 or WP_017261848.1

2. Glyoxalate carboligase, EC 4.1.1.47
   2 Glyoxylate + H+ -> CO2 + 2 Hydroxy 3 oxopropanoate  (cytosol)
   Genes: WP_017261456.1

3. 2 hydroxy 3 oxopropionate reductase  NAD, EC 1.1.1, 1.1.1.60
   (R)-Glycerate + Nicotinamide adenine dinucleotide <-> H+ + Nicotinamide adenine dinucleotide - reduced + 2 Hydroxy 3 oxopropanoate  (cytosol)
   Genes: WP_017261442.1

4. Gluconokinase, EC 2.7.1.12
   ATP + D Gluconate -> 6-Phospho-D-gluconate + ADP + H+  (cytosol)
   Genes: WP_017262725.1

5. Alpha N arabinofuranosidase
   3 H2O + Alpha L Arabinan -> 3 L-Arabinose  (extracellular space)
   Genes: WP_017263024.1

6. Maltodextrin glucosidase  dextrin
   2 H2O + Dextrin -> 2 D-Glucose  (cytosol)
   Genes: WP_017261281.1

7. B phosphoglucomutase, EC 5.4.2.6
   Beta D glucose 6 phosphate <-> Beta D Glucose 1 phosphate  (cytosol)
   Genes: WP_017261775.1